Glycosylphosphatidylinositol-anchor biosynthesis in Actinophytocola xinjiangensis

Class: Glycolipid biosynthesis. Proteins placed by automatic annotation (unreviewed entries).

Other members. Genes: BLA60_25515 (A0A7Z0WLH2)
